A KEGG organism pathway
Organism: Panthera uncia (snow leopard) (Eukaryotes > Animals > Mammals > Carnivora)
Projected from a reference pathway through KEGG orthologs, so not all of it need apply to this organism.

Interactions and regulation (reference wiring, genes placed by orthology)
- Cortisol activates NR3C2.
- NR3C2 induces expression of SCNN1A/SCNN1B/SCNN1G, SGK1, KRAS and ATP1A1 group (ATP1A1, ATP1A3, ATP1A4, ATP1A2, ATP1B3, ATP1B1, ATP1B2, ATP1B4, FXYD2).
- SGK1 activates KCNJ1.
- SGK1 inhibits NEDD4L by phosphorylation.
- NEDD4L ubiquitinates SCNN1A/SCNN1B/SCNN1G.
- KRAS indirectly activates PIK3R3 group (PIK3R3, PIK3R2, PIK3R1, PIK3CD, PIK3CB, PIK3CA).
- PIK3R3 group activates Phosphatidylinositol-3,4,5-trisphosphate.
- Phosphatidylinositol-3,4,5-trisphosphate activates PDPK1.
- PDPK1 activates SGK1 by phosphorylation.
- Aldosterone activates NR3C2.
- SFN binds NEDD4L.
- INS activates INSR.
- INSR activates IRS1.
- IRS1 activates PIK3R3 group.
- IGF1 activates INSR.

Genes
- HSD11B2 (125916315): corticosteroid 11-beta-dehydrogenase isozyme 2 [K00071; EC 1.1.1.-]
- PIK3CD (125913143): LOW QUALITY PROTEIN: phosphatidylinositol 4,5-bisphosphate 3-kinase catalytic subunit delta isoform [K00922; EC 2.7.1.153]
- PIK3CB (125921289): phosphatidylinositol 4,5-bisphosphate 3-kinase catalytic subunit beta isoform isoform X1 [K00922; EC 2.7.1.153]
- PIK3CA (125921850): phosphatidylinositol 4,5-bisphosphate 3-kinase catalytic subunit alpha isoform [K00922; EC 2.7.1.153]
- FXYD2 (125909510): sodium/potassium-transporting ATPase subunit gamma isoform X1 [K01538]
- ATP1A1 (125913278): sodium/potassium-transporting ATPase subunit alpha-1 [K01539; EC 7.2.2.13]
- ATP1A3 (125916155): sodium/potassium-transporting ATPase subunit alpha-3 [K01539; EC 7.2.2.13]
- ATP1A4 (125925609): sodium/potassium-transporting ATPase subunit alpha-4 isoform X1 [K01539; EC 7.2.2.13]
- ATP1A2 (125925610): sodium/potassium-transporting ATPase subunit alpha-2 [K01539; EC 7.2.2.13]
- ATP1B3 (125921973): sodium/potassium-transporting ATPase subunit beta-3 [K01540]
- ATP1B1 (125925120): sodium/potassium-transporting ATPase subunit beta-1 [K01540]
- ATP1B2 (125927026): sodium/potassium-transporting ATPase subunit beta-2 [K01540]
- ATP1B4 (125932273): protein ATP1B4 [K01540]
- PIK3R3 (125913493): phosphatidylinositol 3-kinase regulatory subunit gamma isoform X1 [K02649]
- PIK3R2 (125929237): phosphatidylinositol 3-kinase regulatory subunit beta isoform X1 [K02649]
- PIK3R1 (125935698): phosphatidylinositol 3-kinase regulatory subunit alpha isoform X1 [K02649]
- PRKCA (125927372): protein kinase C alpha type [K02677; EC 2.7.11.13]
- MAPK1 (125914884): mitogen-activated protein kinase 1 isoform X1 [K04371; EC 2.7.11.24]
- MAPK3 (125928028): mitogen-activated protein kinase 3 isoform X1 [K04371; EC 2.7.11.24]
- INS (125911602): insulin [K04526]
- INSR (125928720): insulin receptor [K04527; EC 2.7.10.1]
- SCNN1A (125918764): amiloride-sensitive sodium channel subunit alpha [K04824]
- SCNN1B (125927957): amiloride-sensitive sodium channel subunit beta [K04825]
- SCNN1G (125927956): amiloride-sensitive sodium channel subunit gamma [K04827]
- KCNJ1 (125938984): potassium inwardly-rectifying channel subfamily J member 1 [K04995]
- IGF1 (125919488): insulin-like growth factor I isoform X1 [K05459]
- PDPK1 (125927192): 3-phosphoinositide-dependent protein kinase 1 isoform X1 [K06276; EC 2.7.11.1]
- SFN (125912900): 14-3-3 protein sigma [K06644]
- KRAS (125918906): GTPase KRas isoform X1 [K07827]
- NR3C2 (125923141): mineralocorticoid receptor [K08555]
- SGK1 (125937990): serine/threonine-protein kinase Sgk1 isoform X1 [K13302; EC 2.7.11.1]
- NEDD4L (125914723): E3 ubiquitin-protein ligase NEDD4-like isoform X1 [K13305; EC 2.3.2.26]
- NHERF2 (125927177): sodium/hydrogen exchange regulatory cofactor NHE-RF2 [K13358]
- IRS1 (125911117): insulin receptor substrate 1 [K16172]
- PRKCB (125927972): protein kinase C beta type isoform X1 [K19662; EC 2.7.11.13]
- PRKCG (125915497): protein kinase C gamma type isoform X1 [K19663; EC 2.7.11.13]

The pathway described above: Aldosterone-regulated sodium reabsorption - Panthera uncia (snow leopard)
KEGG pathway puc04960
Class: Organismal Systems > Excretory system

Sodium transport across the tight epithelia of Na+ reabsorbing tissues such as the distal part of the kidney nephron and colon is the major factor determining total-body Na+ levels, and thus, long-term blood pressure. Aldosterone plays a major role in sodium and potassium metabolism by binding to epithelial mineralocorticoid receptors (MR) in the renal collecting duct cells localized in the distal nephron, promoting sodium resorption and potassium excretion. Aldosterone enters a target cell and binds MR, which translocates into the nucleus and regulates gene transcription. Activation of MR leads to increased expression of Sgk-1, which phosphorylates Nedd4-2, an ubiquitin-ligase which targets ENAC to proteosomal degradation. Phosphorylated Nedd4-2 dissociates from ENAC, increasing its apical membrane abundance. Activation of MR also leads to increased expression of Na+/K+-ATPase, thus causing a net increase in sodium uptake from the renal filtrate. The specificity of MR for aldosterone is provided by 11beta-HSD2 by the rapid conversion of cortisol to cortisone in renal cortical collecting duct cells. Recently, besides genomic effects mediated by activated MR, rapid aldosterone actions that are independent of translation and transcription have been documented.
